Organism: Nitrincola lacisaponensis. Proteins placed by automatic annotation (unreviewed entries).

Sub-pathway: chorismate from D-erythrose 4-phosphate and phosphoenolpyruvate
Step 1 of 7: 3-deoxy-7-phosphoheptulonate synthase (EC 2.5.1.54). Genes: ADINL_2388 (A0A063Y0N4)
  D-erythrose 4-phosphate + phosphoenolpyruvate + H2O = 7-phospho-2-dehydro-3-deoxy-D-arabino-heptonate + phosphate [RHEA:14717]
Step 2 of 7: 3-dehydroquinate synthase (EC 4.2.3.4). Genes: aroB (ADINL_1739, A0A063Y1Y7)
  7-phospho-2-dehydro-3-deoxy-D-arabino-heptonate = 3-dehydroquinate + phosphate [RHEA:21968]
Step 3 of 7: 3-dehydroquinate dehydratase (EC 4.2.1.10). Genes: aroQ (ADINL_1986, A0A063Y4V3)
  3-dehydroquinate = 3-dehydroshikimate + H2O [RHEA:21096]
Step 4 of 7: shikimate dehydrogenase (NADP(+)) (EC 1.1.1.25). Genes: aroE (ADINL_0065, A0A063Y8E8)
  shikimate + NADP(+) = 3-dehydroshikimate + NADPH + H(+) [RHEA:17737]
Step 5 of 7: shikimate kinase (EC 2.7.1.71). Genes: aroK (ADINL_1738, A0A063Y023)
  shikimate + ATP = 3-phosphoshikimate + ADP + H(+) [RHEA:13121]
Step 6 of 7: 3-phosphoshikimate 1-carboxyvinyltransferase (EC 2.5.1.19). Genes: aroA (ADINL_2136, A0A063Y3E6)
  3-phosphoshikimate + phosphoenolpyruvate = 5-O-(1-carboxyvinyl)-3-phosphoshikimate + phosphate [RHEA:21256]
Step 7 of 7: chorismate synthase (EC 4.2.3.5). Genes: aroC (ADINL_3029, A0A063XYJ5)
  5-O-(1-carboxyvinyl)-3-phosphoshikimate = chorismate + phosphate [RHEA:21020]

Pathway: chorismate biosynthesis (metabolic intermediate biosynthesis) in Nitrincola lacisaponensis.
